Sphingolipid metabolism in Drosophila virilis

Class: Lipid metabolism. Proteins placed by automatic annotation (unreviewed entries).

Member. Genes: Dvir\GJ16002 (Dvir_GJ16002, B4MAX9)
  sphinganine + octadecanoyl-CoA = N-(octadecanoyl)-sphinganine + CoA + H(+) [RHEA:36547]
Member. Genes: Dvir\GJ21844 (Dvir_GJ21844, B4LNE0)
  N-(9Z-octadecenoyl)-sphing-4-enine + UDP-alpha-D-xylose = beta-D-xylosyl-(1<->1')-N-(9Z-octadecenoyl)-sphing-4-enine + UDP + H(+) [RHEA:70247]
  UDP-alpha-D-xylose + an N-acylsphing-4-enine = a beta-D-xylosyl-(1<->1')-N-acylsphing-4-enine + UDP + H(+) [RHEA:70243]
